Tgfbi
Organism: Mus musculus (translated from human by orthology)
Modification: phosphorylation
Evidence: text mining, prediction, high-throughput screens or automatic expansion of pathway diagrams; not curated as such by hand; the effect may be indirect
Protein name: Transforming growth factor-beta-induced protein ig-h3

Proteins and sites reported downstream:
- Akt1s1: Thr247 [REACH; PMID 25889002]
- Pard6a: Ser345 [Sparser; PMID 25756394]